Target: A0A8I6ARR5
Organism: Rattus norvegicus (translated from human by orthology)
Evidence: text mining, prediction, high-throughput screens or automatic expansion of pathway diagrams; not curated as such by hand
Identifier: A0A8I6ARR5

Text-mined or predicted regulation:
- Sp1 (Transcription factor Sp1) induces transcription of A0A8I6ARR5 [ExTRI; PMID 18811981]
- Tp53 (Cellular tumor antigen p53) induces transcription of A0A8I6ARR5 [ExTRI, PAZAR, DoRothEA confidence D; PMID 18811981]
- Transcription factors without a cited paper, each regulates transcription of A0A8I6ARR5: A0A8I5ZMQ8, Egr1, Foxa1 [PAZAR, DoRothEA confidence D]